Pathway: Exopolysaccharide biosynthesis - Candidatus Nitrospira inopinata
KEGG pathway nio00543
Organism: Candidatus Nitrospira inopinata (Prokaryotes > Bacteria > Nitrospirota > Nitrospira)
The steps and any description are KEGG's general ones. This genome's genes are matched to them by orthology.
Class: Metabolism > Glycan biosynthesis and metabolism

Extracellular polysaccharides or exopolysaccharides (EPS) are diverse macromolecules synthesized by microorganisms and secreted into the surrounding environment. Major parts of biofilms for bacterial communities are formed by exopolysaccharides, such as colonic acid, alginate, Psl polysaccharide, poly-N-acetyl-glucosamine and vibrio polysaccharide. Other examples of EPSs include amylovoran and stewartan in plant-pathogenic bacteria, as well as industrially used xanthan.

Genes:
- NITINOP_0411: putative Undecaprenyl-phosphate alpha-N-acetylglucosaminyl 1-phosphate transferase (Modular protein) [K02851; EC 2.7.8.33, 2.7.8.35]
- cysE (NITINOP_3073): Serine acetyltransferase [K00640; EC 2.3.1.30]
